Organism: Homo sapiens

Components:
RASSF3 (Ras association domain-containing protein 3, UniProt Q86WH2)
LITAF (Lipopolysaccharide-induced tumor necrosis factor-alpha factor, UniProt Q99732)

hu.MAP: huMAP3_04903.1
Evidence: machine learning method evidence used in automatic assertion (ECO:0008004)

Complex: Predicted complex LITAF-RASSF3
Complex Portal accession: CPX-15026